UDP-alpha-D-xylose biosynthesis in Herbidospora galbida

Class: Nucleotide-sugar biosynthesis. Proteins placed by automatic annotation (unreviewed entries).

Other members. Genes: FDA94_03410 (A0A4U3MPY7)
